Lipoprotein biosynthesis (N-acyl transfer) in Haematobacter massiliensis

Class: Protein modification. Proteins placed by automatic annotation (unreviewed entries).

Member: apolipoprotein N-acyltransferase (EC 2.3.1.269). Genes: lnt (CN97_03430, A0A086XWI3), lnt (CN97_01835, A0A086XYP4)
  N-terminal S-1,2-diacyl-sn-glyceryl-L-cysteinyl-[lipoprotein] + a glycerophospholipid = N-acyl-S-1,2-diacyl-sn-glyceryl-L-cysteinyl-[lipoprotein] + a 2-acyl-sn-glycero-3-phospholipid + H(+) [RHEA:48228]
